# Fructose and mannose metabolism - Desulfitobacterium dehalogenans
KEGG pathway ddh00051
Organism: Desulfitobacterium dehalogenans (Prokaryotes > Bacteria > Clostridia > Desulfitobacterium)
Genes are placed on KEGG's reference pathway by orthology. The organism may not use every step.
Class: Metabolism > Carbohydrate metabolism

## Reactions
  D-Mannose 1-phosphate => GDP-mannose. GTP + D-Mannose 1-phosphate <=> Diphosphate + GDP-mannose (R00885, EC 2.7.7.13). Catalysed by mannose-1-phosphate guanylyltransferase: Desde_0769.
  D-Fructose 6-phosphate => D-Fructose 1,6-bisphosphate. ATP + D-Fructose 6-phosphate <=> ADP + D-Fructose 1,6-bisphosphate (R00756, EC 2.7.1.11). Catalysed by 6-phosphofructokinase 1: Desde_2462; ATP-dependent phosphofructokinase / diphosphate-dependent phosphofructokinase: Desde_2015.
  D-Fructose 1,6-bisphosphate => D-Fructose 6-phosphate. D-Fructose 1,6-bisphosphate + H2O <=> D-Fructose 6-phosphate + Orthophosphate (R00762, EC 3.1.3.11). Catalysed by fructose-1,6-bisphosphatase II: Desde_4149.
  D-Fructose 6-phosphate <=> D-Fructose 1,6-bisphosphate. Diphosphate + D-Fructose 6-phosphate <=> Orthophosphate + D-Fructose 1,6-bisphosphate (R00764, EC 2.7.1.90). Catalysed by ATP-dependent phosphofructokinase / diphosphate-dependent phosphofructokinase: Desde_2015.
  D-Fructose 1,6-bisphosphate <=> D-Glyceraldehyde 3-phosphate. D-Fructose 1,6-bisphosphate <=> Glycerone phosphate + D-Glyceraldehyde 3-phosphate (R01068, EC 4.1.2.13). Catalysed by fructose-bisphosphate aldolase, class II: Desde_4151.
  D-Glyceraldehyde 3-phosphate <=> Glycerone phosphate (R01015, EC 5.3.1.1). Catalysed by triosephosphate isomerase (TIM): Desde_4032.
  D-Fructose 1-phosphate <=> Glycerone phosphate + D-Glyceraldehyde (R02568, EC 4.1.2.13). Catalysed by fructose-bisphosphate aldolase, class II: Desde_4151.
  L-Fuculose 1-phosphate => (S)-Lactaldehyde + Glycerone phosphate. L-Fuculose 1-phosphate <=> Glycerone phosphate + (S)-Lactaldehyde (R02262, EC 4.1.2.17). Catalysed by L-fuculose-phosphate aldolase: Desde_3249.
  D-Allose 6-phosphate <=> D-Allulose 6-phosphate (R09030, EC 5.3.1.6). Catalysed by ribose 5-phosphate isomerase B: Desde_4141.

## Compounds on the reference map, across all species
D-Fructose 6-phosphate; D-Fructose; GDP-mannose; Glycerone phosphate; D-Glyceraldehyde 3-phosphate; D-Mannose; (S)-Lactate; L-Sorbose; alpha-D-Glucose; D-Mannose 6-phosphate; GDP-L-fucose; D-Fructose 1,6-bisphosphate; Mannitol; (S)-Lactaldehyde; Mannan; L-Rhamnose; D-Glyceraldehyde; D-Mannose 1-phosphate; D-Mannitol 1-phosphate; beta-D-Fructose 2,6-bisphosphate; D-Sorbitol; L-Rhamnulose; GDP-D-mannuronate; L-Fucose; D-Fructose 1-phosphate; Sorbitol 6-phosphate; L-Fuculose 1-phosphate; L-Rhamnulose 1-phosphate; GDP-4-dehydro-6-deoxy-D-mannose; Fructan; D-Allose; L-Fuconate; L-Fuculose; (Alginate)n; L-Rhamnonate; L-Rhamnofuranose; 1,4-beta-D-Mannan; Sorbose 1-phosphate; D-Allose 6-phosphate; GDP-6-deoxy-D-talose; L-Fucose 1-phosphate; L-Rhamnono-1,4-lactone; GDP-6-deoxy-D-mannose; beta-D-Fructose 2-phosphate; 2-Dehydro-3-deoxy-L-fuconate; 2-Dehydro-3-deoxy-L-rhamnonate; (beta-D-Mannuronate)n; Oligouronide with 4-deoxy-alpha-L-erythro-hex-4-enopyranuronosyl group; ADP-mannose; 2-(alpha-D-Mannosyl)-3-phosphoglycerate; 2-O-(alpha-D-Mannosyl)-D-glycerate; L-Fucono-1,5-lactone; D-Allulose 6-phosphate; 2,4-Diketo-3-deoxy-L-fuconate; beta-L-Fucopyranose

## Related pathways
  Glycolysis / Gluconeogenesis; Galactose metabolism; Ascorbate and aldarate metabolism; Amino sugar and nucleotide sugar metabolism; Pyruvate metabolism
